Coenzyme A biosynthesis in Paucilactobacillus suebicus DSM 5007 = KCTC 3549

Class: Cofactor biosynthesis. Proteins placed by automatic annotation (unreviewed entries).

Sub-pathway: CoA from (R)-pantothenate
Step 1 of 5: pantothenate kinase (EC 2.7.1.33). Genes: coaA (FD16_GL001607, A0A0R1W285)
  (R)-pantothenate + ATP = (R)-4'-phosphopantothenate + ADP + H(+) [RHEA:16373]
Step 3 of 5: phosphopantothenoylcysteine decarboxylase (EC 4.1.1.36); phosphopantothenate--cysteine ligase (CTP) (EC 6.3.2.5). Genes: coaBC (FD16_GL001305, A0A0R1WCA3)
  N-[(R)-4-phosphopantothenoyl]-L-cysteine + H(+) = (R)-4'-phosphopantetheine + CO2 [RHEA:16793]
  (R)-4'-phosphopantothenate + L-cysteine + CTP = N-[(R)-4-phosphopantothenoyl]-L-cysteine + CMP + diphosphate + H(+) [RHEA:19397]
Step 4 of 5: pantetheine-phosphate adenylyltransferase (EC 2.7.7.3). Genes: coaD (FD16_GL002100, A0A0R1VYG3), coaD (FD16_GL002266, A0A0R1WCA0)
  (R)-4'-phosphopantetheine + ATP + H(+) = 3'-dephospho-CoA + diphosphate [RHEA:19801]
Step 5 of 5: dephospho-CoA kinase (EC 2.7.1.24). Genes: coaE (FD16_GL001389, A0A0R1WGU2)
  3'-dephospho-CoA + ATP = ADP + CoA + H(+) [RHEA:18245]

Not placed at a step:
Other members. Genes: FD16_GL001995 (A0A0R1W4U5)
